Pathway: Nicotinate and nicotinamide metabolism - Sphaerotilus sulfidivorans
KEGG pathway snn00760
Organism: Sphaerotilus sulfidivorans (Prokaryotes > Bacteria > Betaproteobacteria > Sphaerotilus)
Projected from a reference pathway through KEGG orthologs, so not all of it need apply to this organism.
Class: Metabolism > Metabolism of cofactors and vitamins

NAD biosynthesis, aspartate => quinolinate => NAD (module M00115, complete in this genome)
1) L-Aspartate => Iminoaspartate. L-Aspartate + Oxygen <=> Iminoaspartate + Hydrogen peroxide (R00481, EC 1.4.3.16). Catalysed by L-aspartate oxidase: EWH46_08405.
2) Iminoaspartate => Quinolinate. Quinolinate + 2 H2O + Orthophosphate <=> Iminoaspartate + Glycerone phosphate (R04292, EC 2.5.1.72). Catalysed by quinolinate synthase: nadA (EWH46_08420).
3) Quinolinate => Nicotinate D-ribonucleotide. Nicotinate D-ribonucleotide + Diphosphate + CO2 <=> Quinolinate + 5-Phospho-alpha-D-ribose 1-diphosphate (R03348, EC 2.4.2.19). Catalysed by nicotinate-nucleotide pyrophosphorylase (carboxylating): EWH46_08450.
4) Nicotinate D-ribonucleotide <=> Deamino-NAD+. ATP + Nicotinate D-ribonucleotide <=> Diphosphate + Deamino-NAD+ (R03005, EC 2.7.7.18). Catalysed by nicotinate-nucleotide adenylyltransferase: nadD (EWH46_09760).
5) Deamino-NAD+ => NAD+. ATP + Deamino-NAD+ + L-Glutamine + H2O <=> AMP + Diphosphate + NAD+ + L-Glutamate (R00257, EC 6.3.5.1). Catalysed by NAD+ synthase (glutamine-hydrolysing): EWH46_10315.

Further reactions
* Succinate semialdehyde => Succinate. Succinate semialdehyde + NAD+ + H2O <=> Succinate + NADH + H+ (R00713, EC 1.2.1.16). Catalysed by succinate-semialdehyde dehydrogenase / glutarate-semialdehyde dehydrogenase: EWH46_07700.
* Succinate semialdehyde => Succinate. Succinate semialdehyde + NADP+ + H2O <=> Succinate + NADPH + H+ (R00714, EC 1.2.1.16, 1.2.1.79). Catalysed by succinate-semialdehyde dehydrogenase / glutarate-semialdehyde dehydrogenase: EWH46_07700.
* Nicotinate D-ribonucleotide <=> Nicotinate. Nicotinate D-ribonucleotide + Diphosphate + ADP + Orthophosphate <=> Nicotinate + 5-Phospho-alpha-D-ribose 1-diphosphate + ATP + H2O + H+ (R01724, EC 6.3.4.21). Catalysed by nicotinate phosphoribosyltransferase: pncB (EWH46_00745).
* Nicotinate D-ribonucleotide => Nicotinate D-ribonucleoside. Nicotinate D-ribonucleotide + H2O <=> Nicotinate D-ribonucleoside + Orthophosphate (R03346, EC 3.1.3.5). Catalysed by 5'-nucleotidase: EWH46_07640; 5'/3'-nucleotidase: surE (EWH46_06340); 5'-nucleotidase / UDP-sugar diphosphatase: EWH46_01435.
* Nicotinamide D-ribonucleotide <=> NAD+. ATP + Nicotinamide D-ribonucleotide <=> Diphosphate + NAD+ (R00137, EC 2.7.7.18). Catalysed by nicotinate-nucleotide adenylyltransferase: nadD.
* NAD+ => NADP+. ATP + NAD+ <=> ADP + NADP+ (R00104, EC 2.7.1.23). Catalysed by NAD+ kinase: EWH46_02520.
* NAD+ => Nicotinamide. NAD+ + Histone N6-acetyl-L-lysine + H2O <=> Nicotinamide + Histone-L-lysine + O-Acetyl-ADP-ribose + H+ (R10633, EC 2.3.1.286). Catalysed by NAD-dependent protein deacetylase/lipoamidase: EWH46_08695.
* NAD+ => Nicotinamide. NAD+ + Protein N6-acetyl-L-lysine + H2O <=> Nicotinamide + Protein lysine + O-Acetyl-ADP-ribose + H+ (R10634, EC 2.3.1.286). Catalysed by NAD-dependent protein deacetylase/lipoamidase: EWH46_08695.
* NAD+ <=> NADP+. NADPH + NAD+ + H+ <=> NADP+ + NADH + H+ (R13176, EC 7.1.1.1). Catalysed by proton-translocating NAD(P)+ transhydrogenase subunit alpha: EWH46_00250, EWH46_00245; proton-translocating NAD(P)+ transhydrogenase subunit beta: EWH46_00255.
* Nicotinamide D-ribonucleotide => Nicotinate D-ribonucleotide. Nicotinamide D-ribonucleotide + H2O <=> Nicotinate D-ribonucleotide + Ammonia (R02322, EC 3.5.1.42). Catalysed by nicotinamide-nucleotide amidase: EWH46_16310.
* Nicotinamide D-ribonucleotide => Nicotinamide-beta-riboside. Nicotinamide D-ribonucleotide + H2O <=> Nicotinamide-beta-riboside + Orthophosphate (R02323, EC 3.1.3.5). Catalysed by 5'-nucleotidase: EWH46_07640; 5'/3'-nucleotidase: surE; 5'-nucleotidase / UDP-sugar diphosphatase: EWH46_01435.

Modules complete in this genome
* NAD biosynthesis, aspartate => quinolinate => NAD (M00115)
